Protein lipoylation via endogenous pathway in Taylorella asinigenitalis MCE3

Class: Protein modification. Proteins placed by automatic annotation (unreviewed entries).

Sub-pathway: protein N(6)-(lipoyl)lysine from octanoyl-[acyl-carrier-protein]
Step 1 of 2: lipoyl(octanoyl) transferase (EC 2.3.1.181). Genes: lipB (TASI_0060, G4QD34)
  octanoyl-[ACP] + L-lysyl-[protein] = N(6)-octanoyl-L-lysyl-[protein] + holo-[ACP] + H(+) [RHEA:17665]
Step 2 of 2: lipoyl synthase (EC 2.8.1.8). Genes: lipA (TASI_0063, G4QD37)
  [[Fe-S] cluster scaffold protein carrying a second [4Fe-4S](2+) cluster] + N(6)-octanoyl-L-lysyl-[protein] + 2 oxidized [2Fe-2S]-[ferredoxin] + 2 S-adenosyl-L-methionine + 4 H(+) = [[Fe-S] cluster scaffold protein] + N(6)-[(R)-dihydrolipoyl]-L-lysyl-[protein] + 4 Fe(3+) + 2 hydrogen sulfide + 2 5'-deoxyadenosine + 2 L-methionine + 2 reduced [2Fe-2S]-[ferredoxin] [RHEA:16585]
